Threonine biosynthesis from homoserine

Organism: Lolium perenne
Source: Plant Reactome R-LPR-1119262; GO: L-threonine biosynthetic process (GO:0009088)

Inferred computationally, by protein orthology, from the curated rice pathway; names of forms and residue numbers follow that pathway's proteins.

Parent pathway: Amino acid biosynthesis

Steps in order:

1. homoserine kinase
Reaction: homoserine + ATP -> O-phospho-L-homoserine + ADP
Location: plastid stroma
Catalyst: Homologues of GHMP kinases ATP-binding protein (LOC_OS02G58510.1) [cytosol], homoserine kinase activity (EC 2.7.1.39)
Where:
  homoserine = L-homoserine
  Homologues of GHMP kinases ATP-binding protein (LOC_OS02G58510.1) = any of LOC127331850, LOC127302415
Follows, from another pathway: homoserine dehydrogenase (in Homoserine biosynthesis)
Followed by: step 2

2. threonine synthase
Reaction: O-phospho-L-homoserine + H2O -> Pi + L-Thr
Location: cytosol
Catalyst: threonine synthase, threonine synthase activity (EC 4.2.3.1)
Where:
  L-Thr = L-threonine zwitterion
  threonine synthase = any of LOC127343444, KYUSg_chr1.38889

Members (4): KYUSg_chr1.38889, LOC127302415, LOC127331850, LOC127343444